Organism: Caballeronia calidae. Proteins placed by automatic annotation (unreviewed entries).

Member: 6-carboxytetrahydropterin synthase (EC 4.1.2.50). Genes: AWB78_00184 (A0A157Z8I5)
  7,8-dihydroneopterin 3'-triphosphate + H2O = 6-carboxy-5,6,7,8-tetrahydropterin + triphosphate + acetaldehyde + 2 H(+) [RHEA:27966]
Member: 7-carboxy-7-deazaguanine synthase (EC 4.3.99.3). Genes: queE (AWB78_00185, A0A157Z756)
  6-carboxy-5,6,7,8-tetrahydropterin + H(+) = 7-carboxy-7-carbaguanine + NH4(+) [RHEA:27974]
Member: 7-cyano-7-deazaguanine synthase (EC 6.3.4.20). Genes: queC (AWB78_00186, A0A157Z6W2)
  7-carboxy-7-carbaguanine + NH4(+) + 2 ATP = 7-cyano-7-carbaguanine + 2 AMP + 2 diphosphate + 2 H(+) [RHEA:27982]

Pathway: 7-cyano-7-deazaguanine biosynthesis (purine metabolism) in Caballeronia calidae.
